A KEGG organism pathway
Organism: Ceratosolen solmsi marchali (fig wasp) (Eukaryotes > Animals > Insects > Hymenoptera)
Derived from the reference map by orthology, which does not show that the pathway is active here.

Reactions
- Deamino-NAD+ => NAD+. ATP + Deamino-NAD+ + L-Glutamine + H2O <=> AMP + Diphosphate + NAD+ + L-Glutamate (R00257, EC 6.3.5.1). Catalysed by NAD+ synthase (glutamine-hydrolysing): Nadsyn (105365453).
- Nicotinate D-ribonucleotide <=> Nicotinate. Nicotinate D-ribonucleotide + Diphosphate + ADP + Orthophosphate <=> Nicotinate + 5-Phospho-alpha-D-ribose 1-diphosphate + ATP + H2O + H+ (R01724, EC 6.3.4.21). Catalysed by nicotinate phosphoribosyltransferase: Naprt (105367409).
- Nicotinate D-ribonucleotide => Nicotinate D-ribonucleoside. Nicotinate D-ribonucleotide + H2O <=> Nicotinate D-ribonucleoside + Orthophosphate (R03346, EC 3.1.3.5). Catalysed by 5'-nucleotidase: Nt5b (105360471); 5'-nucleotidase: 105359915.
- Nicotinate D-ribonucleoside <=> Nicotinate. Nicotinate D-ribonucleoside + Orthophosphate <=> Nicotinate + alpha-D-Ribose 1-phosphate + H+ (R02295, EC 2.4.2.1). Catalysed by purine-nucleoside phosphorylase: 105363117.
- Nicotinate D-ribonucleoside => Nicotinate D-ribonucleotide. Nicotinate D-ribonucleotide + ADP <=> Nicotinate D-ribonucleoside + ATP (R03347, EC 2.7.1.173). Catalysed by nicotinamide/nicotinate riboside kinase: Nrk1 (105363307).
- NAD+ => Nicotinamide. NAD+ + H2O <=> Nicotinamide + ADP-ribose (R00102, EC 3.2.2.6). Catalysed by NAD(+) hydrolase SARM1: Sarm (105365891).
- NAD+ => NADP+. ATP + NAD+ <=> ADP + NADP+ (R00104, EC 2.7.1.23). Catalysed by NAD+ kinase: 105360250, 105364759.
- NAD+ => Nicotinamide. NAD+ + Histone N6-acetyl-L-lysine + H2O <=> Nicotinamide + Histone-L-lysine + O-Acetyl-ADP-ribose + H+ (R10633, EC 2.3.1.286). Catalysed by NAD-dependent protein deacetylase sirtuin 1: 105364125; NAD-dependent protein deacetylase sirtuin 2: 105363047; NAD-dependent protein deacetylase sirtuin 6: Sirt6 (105359736); NAD-dependent protein deacetylase sirtuin 7: Sirt7 (105368976).
- NAD+ => Nicotinamide. NAD+ + Protein N6-acetyl-L-lysine + H2O <=> Nicotinamide + Protein lysine + O-Acetyl-ADP-ribose + H+ (R10634, EC 2.3.1.286). Catalysed by NAD-dependent protein deacetylase sirtuin 1: 105364125; NAD-dependent protein deacetylase sirtuin 2: 105363047; NAD-dependent protein deacetylase sirtuin 6: Sirt6; NAD-dependent protein deacetylase sirtuin 7: Sirt7.
- Nicotinamide D-ribonucleotide => Nicotinamide-beta-riboside. Nicotinamide D-ribonucleotide + H2O <=> Nicotinamide-beta-riboside + Orthophosphate (R02323, EC 3.1.3.5). Catalysed by 5'-nucleotidase: Nt5b; 5'-nucleotidase: 105359915.
- Nicotinamide-beta-riboside <=> Nicotinamide. Nicotinamide-beta-riboside + Orthophosphate <=> Nicotinamide + alpha-D-Ribose 1-phosphate (R02294, EC 2.4.2.1). Catalysed by purine-nucleoside phosphorylase: 105363117.
- Nicotinamide-beta-riboside => Nicotinamide D-ribonucleotide. ATP + Nicotinamide-beta-riboside <=> ADP + Nicotinamide D-ribonucleotide (R02324, EC 2.7.1.22). Catalysed by nicotinamide/nicotinate riboside kinase: Nrk1.

Compounds on the reference map, across all species
NAD+; NADP+; Pyruvate; Succinate; L-Aspartate; Glycerone phosphate; Fumarate; Nicotinamide; Propanoate; Succinate semialdehyde; Nicotinate; 4-Aminobutanoate; Nicotinamide D-ribonucleotide; Nicotine; Deamino-NAD+; 2,3-Dimethylmaleate; 6-Hydroxynicotinate; (S)-6-Hydroxynicotine; 2,5-Dihydroxypyridine; Nicotinate D-ribonucleotide; 6-Hydroxypseudooxynicotine; Maleic acid; Maleamate; Methylitaconate; 1-Methylnicotinamide; 2-Methyleneglutarate; (R)-6-Hydroxynicotine; 2,6-Dihydroxypyridine; Nicotinamide-beta-riboside; 2,3,6-Trihydroxypyridine; (2R,3S)-2,3-Dimethylmalate; Quinolinate; 6-Oxo-1,4,5,6-tetrahydronicotinate; Nicotinurate; Iminoaspartate; Nicotinate D-ribonucleoside; N1-Methyl-2-pyridone-5-carboxamide; N1-Methyl-4-pyridone-5-carboxamide; 1-Methylpyrrolinium; 2,6-Dihydroxynicotinate; 2,6-Dihydroxypseudooxynicotine; 4-Methylaminobutyrate; 2,6-Dihydroxy-N-methylmyosmine; Blue pigment; 2-Formylglutarate; (R)-Nicotine; (S)-2-(Hydroxymethyl)glutarate; N-Formylmaleamic acid; 4-Oxo-1-(3-pyridyl)-1-butanone; 3-Succinoylpyridine; 6-Hydroxy-3-succinoylpyridine; Pseudooxynicotine; 3,3'-Bipyridine-2,2',5,5',6,6'-hexol; 5-(N-Methyl-4,5-dihydro-1H-pyrrol-2-yl)pyridin-2-ol; N-Methylmyosmine

This pathway is Nicotinate and nicotinamide metabolism - Ceratosolen solmsi marchali (fig wasp).
KEGG pathway csol00760
Class: Metabolism > Metabolism of cofactors and vitamins

Related pathways
- Citrate cycle (TCA cycle); Alanine, aspartate and glutamate metabolism; Tryptophan metabolism; Pyruvate metabolism
